Organism: Endocarpon pusillum Z07020. Proteins placed by automatic annotation (unreviewed entries).

Other members. Genes: EPUS_02054 (U1GA35), EPUS_01076 (U1HG83), EPUS_04250 (U1HQT8)

Pathway: protein sumoylation (protein modification) in Endocarpon pusillum Z07020.
